Organism: Thermodesulfovibrio yellowstonii DSM 11347, genome GCF_000020985.1 (Other_Bacteria); 1 of 2 orthologous groups of one pathway present.

- AsnB, Asparagine synthetase B (glutamine-hydrolyzing) (COG0367; EC 6.3.5.4): THEYE_RS02400 (WP_012545305.1, 608 aa)
  L-aspartate + L-glutamine + ATP + H2O = L-asparagine + L-glutamate + AMP + diphosphate + H(+)
Not found in this genome: AsnA (COG2502)

Pathway or system: Asparagine biosynthesis.
